Pathway: Glycine, serine and threonine metabolism - Halomonas elongata
KEGG pathway hel00260
Organism: Halomonas elongata (Prokaryotes > Bacteria > other Gammaproteobacteria > Halomonas)
The steps and any description are KEGG's general ones. This genome's genes are matched to them by orthology.
Class: Metabolism > Amino acid metabolism

Serine is derived from 3-phospho-D-glycerate, an intermediate of glycolysis, and glycine is derived from serine. Threonine is an essential amino acid, which animals cannot synthesize. In bacteria and plants, threonine is derived from aspartate.

Betaine degradation, bacteria, betaine => pyruvate (module M00975, complete in this genome)
Step 1: Betaine => N,N-Dimethylglycine. Betaine + NADH + H+ + Oxygen <=> N,N-Dimethylglycine + NAD+ + Formaldehyde + H2O (R13016, EC 1.14.13.251). Catalysed by glycine betaine monooxygenase A: hpbB (HELO_3452); glycine betaine monooxygenase B: hpbC (HELO_3451).
Step 2: N,N-Dimethylglycine => Sarcosine. N,N-Dimethylglycine + 2 Oxidized ferredoxin + H2O <=> Sarcosine + Formaldehyde + 2 Reduced ferredoxin + 2 H+ (R13028, EC 1.5.7.3). Catalysed by N,N-dimethylglycine/sarcosine dehydrogenase: hpbA (HELO_3460); N,N-dimethylglycine/sarcosine dehydrogenase ferredoxin subunit: HELO_3459; N,N-dimethylglycine/sarcosine catabolism electron transfer flavoprotein subunit alpha: HELO_3458; N,N-dimethylglycine/sarcosine catabolism electron transfer flavoprotein subunit beta: HELO_3457.
Step 3: Sarcosine => Glycine. Sarcosine + H2O + Oxygen <=> Glycine + Formaldehyde + Hydrogen peroxide (R00610, EC 1.5.3.1). Catalysed by sarcosine oxidase, subunit alpha: soxA (HELO_3446); sarcosine oxidase, subunit beta: soxB (HELO_3448); sarcosine oxidase, subunit delta: soxD (HELO_3447); sarcosine oxidase, subunit gamma: soxG (HELO_3445). Alternatively: Sarcosine + Tetrahydrofolate + Oxygen <=> Glycine + 5,10-Methylenetetrahydrofolate + Hydrogen peroxide (R12967, EC 1.5.3.24). Catalysed by sarcosine oxidase, subunit alpha: soxA; sarcosine oxidase, subunit beta: soxB; sarcosine oxidase, subunit delta: soxD; sarcosine oxidase, subunit gamma: soxG. Alternatively: Sarcosine + 2 Oxidized ferredoxin + H2O <=> Glycine + Formaldehyde + 2 Reduced ferredoxin + 2 H+ (R13029, EC 1.5.7.3). Catalysed by N,N-dimethylglycine/sarcosine dehydrogenase: hpbA; N,N-dimethylglycine/sarcosine dehydrogenase ferredoxin subunit: HELO_3459; N,N-dimethylglycine/sarcosine catabolism electron transfer flavoprotein subunit alpha: HELO_3458; N,N-dimethylglycine/sarcosine catabolism electron transfer flavoprotein subunit beta: HELO_3457.
Step 4: Glycine <=> L-Serine. 5,10-Methylenetetrahydrofolate + Glycine + H2O <=> Tetrahydrofolate + L-Serine (R00945, EC 2.1.2.1). Catalysed by glycine hydroxymethyltransferase: glyA2 (HELO_3449), glyA1 (HELO_3598).
Step 5: L-Serine => Pyruvate. L-Serine <=> Pyruvate + Ammonia (R00220, EC 4.3.1.17, 4.3.1.19). Catalysed by L-serine dehydratase: sdaA (HELO_3468); threonine dehydratase: ilvA (HELO_1021), tdcB (HELO_3251), eutB (HELO_3660).

Threonine biosynthesis, aspartate => homoserine => threonine (module M00018, complete in this genome)
Step 1: L-Aspartate => 4-Phospho-L-aspartate. ATP + L-Aspartate <=> ADP + 4-Phospho-L-aspartate (R00480, EC 2.7.2.4). Catalysed by aspartate kinase: lysC (HELO_3742).
Step 2: 4-Phospho-L-aspartate => L-Aspartate 4-semialdehyde. L-Aspartate 4-semialdehyde + Orthophosphate + NADP+ <=> 4-Phospho-L-aspartate + NADPH + H+ (R02291, EC 1.2.1.11). Catalysed by aspartate-semialdehyde dehydrogenase: asd (HELO_2235).
Step 3: L-Aspartate 4-semialdehyde <=> L-Homoserine. L-Homoserine + NAD+ <=> L-Aspartate 4-semialdehyde + NADH + H+ (R01773, EC 1.1.1.3). Catalysed by homoserine dehydrogenase: hom (HELO_3857). Alternatively: L-Homoserine + NADP+ <=> L-Aspartate 4-semialdehyde + NADPH + H+ (R01775, EC 1.1.1.3). Catalysed by homoserine dehydrogenase: hom.
Step 4: L-Homoserine => O-Phospho-L-homoserine. ATP + L-Homoserine <=> ADP + O-Phospho-L-homoserine (R01771, EC 2.7.1.39). Catalysed by homoserine kinase type II: thrB (HELO_4004).
Step 5: O-Phospho-L-homoserine => L-Threonine. O-Phospho-L-homoserine + H2O <=> L-Threonine + Orthophosphate (R01466, EC 4.2.3.1). Catalysed by threonine synthase: thrC (HELO_3856).

Ectoine biosynthesis, aspartate => ectoine (module M00033, complete in this genome)
Step 1: L-Aspartate => 4-Phospho-L-aspartate. Reaction R00480 (lysC), as in step 1 of module M00018.
Step 2: 4-Phospho-L-aspartate => L-Aspartate 4-semialdehyde. Reaction R02291 (asd), as in step 2 of module M00018.
Step 3: L-Aspartate 4-semialdehyde => L-2,4-Diaminobutanoate. L-Glutamate + L-Aspartate 4-semialdehyde <=> 2-Oxoglutarate + L-2,4-Diaminobutanoate (R06977, EC 2.6.1.76). Catalysed by diaminobutyrate-2-oxoglutarate transaminase: ectB (HELO_2589); L-2,4-diaminobutyrate transaminase: doeD (HELO_3661).
Step 4: L-2,4-Diaminobutanoate => N(gamma)-Acetyldiaminobutyrate. L-2,4-Diaminobutanoate + Acetyl-CoA <=> N(gamma)-Acetyldiaminobutyrate + CoA (R06978, EC 2.3.1.178). Catalysed by L-2,4-diaminobutyric acid acetyltransferase: ectA (HELO_2588).
Step 5: N(gamma)-Acetyldiaminobutyrate => Ectoine. N(gamma)-Acetyldiaminobutyrate <=> H2O + Ectoine (R06979, EC 4.2.1.108). Catalysed by L-ectoine synthase: ectC (HELO_2590).

Ectoine degradation, ectoine => aspartate (module M00919, complete in this genome)
Step 1: Ectoine => N(alpha)-Acetyl-L-2,4-diaminobutyrate. Ectoine + H2O <=> N(alpha)-Acetyl-L-2,4-diaminobutyrate (R09800, EC 3.5.4.44). Catalysed by ectoine hydrolase: doeA (HELO_3665).
Step 2: N(alpha)-Acetyl-L-2,4-diaminobutyrate => L-2,4-Diaminobutanoate. N(alpha)-Acetyl-L-2,4-diaminobutyrate + H2O <=> L-2,4-Diaminobutanoate + Acetate (R09801, EC 3.5.1.125). Catalysed by N2-acetyl-L-2,4-diaminobutanoate deacetylase: doeB (HELO_3664).
Step 3: L-2,4-Diaminobutanoate => L-Aspartate 4-semialdehyde. Reaction R06977 (ectB, doeD), as in step 3 of module M00033.
Step 4: L-Aspartate 4-semialdehyde => L-Aspartate. L-Aspartate 4-semialdehyde + NAD+ + H2O <=> L-Aspartate + NADH + H+ (R09805, EC 1.2.1.-). Catalysed by aspartate-semialdehyde dehydrogenase: doeC (HELO_3662).

Serine biosynthesis, glycerate-3P => serine (module M00020, complete in this genome)
Step 1: 3-Phospho-D-glycerate <=> 3-Phosphonooxypyruvate. 3-Phospho-D-glycerate + NAD+ <=> 3-Phosphonooxypyruvate + NADH + H+ (R01513, EC 1.1.1.95). Catalysed by D-3-phosphoglycerate dehydrogenase / 2-oxoglutarate reductase: serA (HELO_1081).
Step 2: 3-Phosphonooxypyruvate <=> O-Phospho-L-serine. O-Phospho-L-serine + 2-Oxoglutarate <=> 3-Phosphonooxypyruvate + L-Glutamate (R04173, EC 2.6.1.52). Catalysed by phosphoserine aminotransferase: serC (HELO_2720).
Step 3: O-Phospho-L-serine => L-Serine. O-Phospho-L-serine + H2O <=> L-Serine + Orthophosphate (R00582, EC 3.1.3.3). Catalysed by phosphoserine phosphatase: serB (HELO_1722).

Betaine biosynthesis, choline => betaine (module M00555, complete in this genome)
Step 1: Choline => Betaine aldehyde. Choline + Acceptor <=> Betaine aldehyde + Reduced acceptor (R01025, EC 1.1.99.1). Catalysed by choline dehydrogenase: betA (HELO_1859).
Step 2: Betaine aldehyde => Betaine. Betaine aldehyde + NAD+ + H2O <=> Betaine + NADH + 2 H+ (R02565, EC 1.2.1.8). Catalysed by betaine-aldehyde dehydrogenase: HELO_1294, betB (HELO_1860), HELO_2768. Alternatively: Betaine aldehyde + NADP+ + H2O <=> Betaine + NADPH + 2 H+ (R02566, EC 1.2.1.8). Catalysed by betaine-aldehyde dehydrogenase: HELO_1294, betB, HELO_2768.

Glycine cleavage system (module M00621, complete in this genome)
Step 1: Glycine + Lipoylprotein <=> [Protein]-S8-aminomethyldihydrolipoyllysine + CO2 (R03425, EC 1.4.4.2). Catalysed by glycine cleavage system P protein (glycine dehydrogenase): gcvP (HELO_2526).
Step 2: [Protein]-S8-aminomethyldihydrolipoyllysine + Tetrahydrofolate <=> Dihydrolipoylprotein + 5,10-Methylenetetrahydrofolate + Ammonia (R04125, EC 2.1.2.10). Catalysed by glycine cleavage system T protein (aminomethyltransferase): gcvT (HELO_2529).
Step 3: Dihydrolipoylprotein => Lipoylprotein. Dihydrolipoylprotein + NAD+ <=> Lipoylprotein + NADH + H+ (R03815, EC 1.8.1.4). Catalysed by dihydrolipoyl dehydrogenase: lpd (HELO_3110).
Step 4: From the substrate of step 2: Glycine + Tetrahydrofolate => Ammonia + 5,10-Methylenetetrahydrofolate. Glycine + Tetrahydrofolate + NAD+ <=> 5,10-Methylenetetrahydrofolate + Ammonia + CO2 + NADH + H+ (R01221, EC 1.4.1.27). Catalysed by glycine cleavage system P protein (glycine dehydrogenase): gcvP; dihydrolipoyl dehydrogenase: lpd; glycine cleavage system T protein (aminomethyltransferase): gcvT; glycine cleavage system H protein: gcvH (HELO_2527).

Further reactions
Ectoine => 5-Hydroxyectoine. Ectoine + 2-Oxoglutarate + Oxygen <=> 5-Hydroxyectoine + Succinate + CO2 (R08050, EC 1.14.11.55). Catalysed by ectoine hydroxylase: ectD (HELO_4008).
5-Hydroxyectoine <=> (2S,3S)-2-Acetamido-3-hydroxy-4-aminobutyrate. 5-Hydroxyectoine + H2O <=> (2S,3S)-2-Acetamido-3-hydroxy-4-aminobutyrate (R13638, EC 3.5.4.44). Catalysed by ectoine hydrolase: doeA.
(2S,3S)-2-Acetamido-3-hydroxy-4-aminobutyrate => 4-Amino-L-allothreonine. (2S,3S)-2-Acetamido-3-hydroxy-4-aminobutyrate + H2O <=> 4-Amino-L-allothreonine + Acetate (R13639, EC 3.5.1.125). Catalysed by N2-acetyl-L-2,4-diaminobutanoate deacetylase: doeB.
L-Threonine => 2-Oxobutanoate. L-Threonine <=> 2-Oxobutanoate + Ammonia (R00996, EC 4.3.1.19). Catalysed by threonine dehydratase: ilvA, tdcB, eutB.
L-Serine <=> D-Serine (R00589, EC 5.1.1.10). Catalysed by amino-acid racemase: ygeA (HELO_3136).
L-Serine => Phosphatidylserine. CDP-diacylglycerol + L-Serine <=> CMP + Phosphatidylserine (R01800, EC 2.7.8.8). Catalysed by CDP-diacylglycerol---serine O-phosphatidyltransferase: pssA (HELO_1338).
L-Serine => L-Tryptophan. L-Serine + Indoleglycerol phosphate <=> L-Tryptophan + D-Glyceraldehyde 3-phosphate + H2O (R02722, EC 4.2.1.20). Catalysed by tryptophan synthase alpha chain: trpA2 (HELO_2239), trpA1 (HELO_4327); tryptophan synthase beta chain: trpB2 (HELO_2238), trpB1 (HELO_4326).
D-Glycerate <=> Hydroxypyruvate. D-Glycerate + NAD+ <=> Hydroxypyruvate + NADH + H+ (R01388, EC 1.1.1.29, 1.1.1.81). Catalysed by glycerate dehydrogenase: HELO_2556; glyoxylate/hydroxypyruvate reductase: ghrA (HELO_3667).
D-Glycerate <=> Hydroxypyruvate. D-Glycerate + NADP+ <=> Hydroxypyruvate + NADPH + H+ (R01392, EC 1.1.1.79, 1.1.1.81). Catalysed by glyoxylate/hydroxypyruvate reductase: ghrA.
D-Glycerate => 2-Phospho-D-glycerate. D-Glycerate + ATP <=> 2-Phospho-D-glycerate + ADP (R08572, EC 2.7.1.165). Catalysed by glycerate 2-kinase: glxK (HELO_3289A); glycerate 2-kinase: gckA (HELO_1604).
2-Phospho-D-glycerate <=> 3-Phospho-D-glycerate (R01518, EC 5.4.2.12). Catalysed by 2,3-bisphosphoglycerate-independent phosphoglycerate mutase: gpmI (HELO_1030).

Compounds on the reference map, across all species
CO2; Ammonia; Pyruvate; Glycine; Glyoxylate; L-Aspartate; L-Serine; L-Tryptophan; L-Cysteine; Tetrahydrofolate; 2-Oxobutanoate; Choline; 5,10-Methylenetetrahydrofolate; Hydroxypyruvate; L-Threonine; 3-Phospho-D-glycerate; Sarcosine; D-Glycerate; L-Homoserine; Creatine; 5-Aminolevulinate; L-Aspartate 4-semialdehyde; Methylglyoxal; Betaine aldehyde; Guanidinoacetate; 2-Phospho-D-glycerate; Betaine; D-Serine; 1,3-Diaminopropane; O-Phospho-L-serine; N,N-Dimethylglycine; O-Phospho-L-homoserine; [Protein]-S8-aminomethyldihydrolipoyllysine; Aminoacetone; Lipoylprotein; L-Cystathionine; Phosphatidylserine; Dihydrolipoylprotein; 4-Phospho-L-aspartate; (R)-1-Aminopropan-2-ol; 3-Phosphonooxypyruvate; L-2,4-Diaminobutanoate; L-2-Amino-3-oxobutanoic acid; L-Allothreonine; Ectoine; N(gamma)-Acetyldiaminobutyrate; 5-Hydroxyectoine; N(alpha)-Acetyl-L-2,4-diaminobutyrate

Modules complete in this genome
Serine biosynthesis, glycerate-3P => serine (M00020)
Ectoine biosynthesis, aspartate => ectoine (M00033)
Threonine biosynthesis, aspartate => homoserine => threonine (M00018)
Betaine biosynthesis, choline => betaine (M00555)
Glycine cleavage system (M00621)
Betaine degradation, bacteria, betaine => pyruvate (M00975)
Ectoine degradation, ectoine => aspartate (M00919)

Related pathways
Glycolysis / Gluconeogenesis; Citrate cycle (TCA cycle); Purine metabolism; Alanine, aspartate and glutamate metabolism; Cysteine and methionine metabolism; Valine, leucine and isoleucine biosynthesis; Lysine biosynthesis; Arginine and proline metabolism; Cyanoamino acid metabolism; D-Amino acid metabolism; Glycerophospholipid metabolism; Pyruvate metabolism; Glyoxylate and dicarboxylate metabolism; Propanoate metabolism; Methane metabolism; Porphyrin metabolism; Sulfur metabolism
